CDP-diacylglycerol biosynthesis in Tibeticola sediminis

Class: Phospholipid metabolism. Proteins placed by automatic annotation (unreviewed entries).

Sub-pathway: CDP-diacylglycerol from sn-glycerol 3-phosphate
Step 3 of 3: phosphatidate cytidylyltransferase (EC 2.7.7.41). Genes: EDC62_0275 (A0A3N4VI12)
  a 1,2-diacyl-sn-glycero-3-phosphate + CTP + H(+) = a CDP-1,2-diacyl-sn-glycerol + diphosphate [RHEA:16229]
